One subsystem of EMBL GEMs Enterovibrio norvegicus DSM 15893, a genome-scale metabolic model of Enterovibrio norvegicus DSM 15893: 204 reactions and 10 genes (part 1 of 2).
The model file names no subsystems; reactions are grouped by the subsystem or pathway that their identifiers have in BiGG, VMH, KEGG or MetaCyc, so a group may be only a fragment of its pathway.

1. 23cAMP transport via diffusion (extracellular to periplasm)
   2',3'-Cyclic AMP [extracellular space] <-> 2',3'-Cyclic AMP [periplasm]
   Genes: BM082_RS08685 [WP_017008779_1] or BM082_RS08225 [WP_017012722_1] or BM082_RS09845 [WP_074926795_1] or BM082_RS16555 [WP_074927797_1] or BM082_RS21520 [WP_074928563_1]

2. 23cCMP transport via diffusion (extracellular to periplasm)
   2',3'-Cyclic CMP [extracellular space] <-> 2',3'-Cyclic CMP [periplasm]
   Genes: BM082_RS08685 [WP_017008779_1] or BM082_RS08225 [WP_017012722_1] or BM082_RS09845 [WP_074926795_1] or BM082_RS16555 [WP_074927797_1] or BM082_RS21520 [WP_074928563_1]

3. 23cGMP transport via diffusion (extracellular to periplasm)
   2',3'-Cyclic GMP [extracellular space] <-> 2',3'-Cyclic GMP [periplasm]
   Genes: BM082_RS08685 [WP_017008779_1] or BM082_RS08225 [WP_017012722_1] or BM082_RS09845 [WP_074926795_1] or BM082_RS16555 [WP_074927797_1] or BM082_RS21520 [WP_074928563_1]

4. 23cUMP transport via diffusion (extracellular to periplasm)
   2',3'-Cyclic UMP [extracellular space] <-> 2',3'-Cyclic UMP [periplasm]
   Genes: BM082_RS08685 [WP_017008779_1] or BM082_RS08225 [WP_017012722_1] or BM082_RS09845 [WP_074926795_1] or BM082_RS16555 [WP_074927797_1] or BM082_RS21520 [WP_074928563_1]

5. 2,3-diaminopropionate transport via diffusion
   2,3-diaminopropionate [extracellular space] <-> 2,3-diaminopropionate [periplasm]
   Genes: BM082_RS08685 [WP_017008779_1] or BM082_RS08225 [WP_017012722_1] or BM082_RS09845 [WP_074926795_1] or BM082_RS16555 [WP_074927797_1] or BM082_RS21520 [WP_074928563_1]

6. D Glycerate 2 phosphate transport via diffusion extracellular to periplasm
   D-Glycerate 2-phosphate [extracellular space] <-> D-Glycerate 2-phosphate [periplasm]
   Genes: BM082_RS08685 [WP_017008779_1] or BM082_RS08225 [WP_017012722_1] or mak [WP_017015192_1] or BM082_RS09845 [WP_074926795_1] or BM082_RS16555 [WP_074927797_1] or BM082_RS21520 [WP_074928563_1]

7. 3AMP transport via diffusion (extracellular to periplasm)
   3'-AMP [extracellular space] <-> 3'-AMP [periplasm]
   Genes: BM082_RS08685 [WP_017008779_1] or BM082_RS08225 [WP_017012722_1] or BM082_RS09845 [WP_074926795_1] or BM082_RS16555 [WP_074927797_1] or BM082_RS21520 [WP_074928563_1]

8. 3CMP transport via diffusion (extracellular to periplasm)
   3'-cmp [extracellular space] <-> 3'-cmp [periplasm]
   Genes: BM082_RS08685 [WP_017008779_1] or BM082_RS08225 [WP_017012722_1] or BM082_RS09845 [WP_074926795_1] or BM082_RS16555 [WP_074927797_1] or BM082_RS21520 [WP_074928563_1]

9. 3GMP transport via diffusion (extracellular to periplasm)
   3'-GMP [extracellular space] <-> 3'-GMP [periplasm]
   Genes: BM082_RS08685 [WP_017008779_1] or BM082_RS08225 [WP_017012722_1] or BM082_RS09845 [WP_074926795_1] or BM082_RS16555 [WP_074927797_1] or BM082_RS21520 [WP_074928563_1]

10. 3 hydroxyphenylacetic acid transport via diffusion extracellular to periplasm
   3 Hydroxyphenylacetic acid [extracellular space] <-> 3 Hydroxyphenylacetic acid [periplasm]
   Genes: BM082_RS08685 [WP_017008779_1] or BM082_RS08225 [WP_017012722_1] or mak [WP_017015192_1] or BM082_RS09845 [WP_074926795_1] or BM082_RS10685 [WP_074926905_1] or BM082_RS16555 [WP_074927797_1] or BM082_RS21520 [WP_074928563_1]

11. LalaDgluMdap (tripeptide) transport via diffusion (extracellular to periplasm)
   L-alanine-D-glutamate-meso-2,6-diaminoheptanedioate [extracellular space] <-> L-alanine-D-glutamate-meso-2,6-diaminoheptanedioate [periplasm]
   Genes: BM082_RS08685 [WP_017008779_1] or BM082_RS08225 [WP_017012722_1] or BM082_RS09845 [WP_074926795_1] or BM082_RS16555 [WP_074927797_1] or BM082_RS21520 [WP_074928563_1]

12. 3 Phospho D glycerate transport via diffusion extracellular to periplasm
   3-Phospho-D-glycerate [extracellular space] <-> 3-Phospho-D-glycerate [periplasm]
   Genes: BM082_RS08685 [WP_017008779_1] or BM082_RS08225 [WP_017012722_1] or mak [WP_017015192_1] or BM082_RS09845 [WP_074926795_1] or BM082_RS16555 [WP_074927797_1] or BM082_RS21520 [WP_074928563_1]

13. 3UMP transport via diffusion (extracellular to periplasm)
   3'-UMP [extracellular space] <-> 3'-UMP [periplasm]
   Genes: BM082_RS08685 [WP_017008779_1] or BM082_RS08225 [WP_017012722_1] or BM082_RS09845 [WP_074926795_1] or BM082_RS16555 [WP_074927797_1] or BM082_RS21520 [WP_074928563_1]

14. 4-hydroxyphenylacetaldehyde transport via diffusion (extracellular to periplasm)
   4-Hydroxyphenylacetaldehyde [extracellular space] <-> 4-Hydroxyphenylacetaldehyde [periplasm]
   Genes: BM082_RS08685 [WP_017008779_1] or BM082_RS08225 [WP_017012722_1] or BM082_RS09845 [WP_074926795_1] or BM082_RS16555 [WP_074927797_1] or BM082_RS21520 [WP_074928563_1]

15. LalaDgluMdapDala (pentapeptide) transport via diffusion (extracellular to periplasm)
   L-alanine-D-glutamate-meso-2,6-diaminoheptanedioate-D-alanine [extracellular space] <-> L-alanine-D-glutamate-meso-2,6-diaminoheptanedioate-D-alanine [periplasm]
   Genes: BM082_RS08685 [WP_017008779_1] or BM082_RS08225 [WP_017012722_1] or BM082_RS09845 [WP_074926795_1] or BM082_RS16555 [WP_074927797_1] or BM082_RS21520 [WP_074928563_1]

16. 4-aminobutyrate transport via diffusion (extracellular to periplasm)
   4-Aminobutanoate [extracellular space] <-> 4-Aminobutanoate [periplasm]
   Genes: BM082_RS08685 [WP_017008779_1] or BM082_RS08225 [WP_017012722_1] or BM082_RS09845 [WP_074926795_1] or BM082_RS16555 [WP_074927797_1] or BM082_RS21520 [WP_074928563_1]

17. Acetaldehyde transport via diffusion (extracellular to periplasm)
   Acetaldehyde [extracellular space] <-> Acetaldehyde [periplasm]
   Genes: BM082_RS08685 [WP_017008779_1] or BM082_RS08225 [WP_017012722_1] or BM082_RS09845 [WP_074926795_1] or BM082_RS16555 [WP_074927797_1] or BM082_RS21520 [WP_074928563_1]

18. N-acetyl-D-galactosamine 1-phosphate transport via diffusion (extracellular to periplasm)
   N-Acetyl-D-galactosamine 1-phosphate [extracellular space] <-> N-Acetyl-D-galactosamine 1-phosphate [periplasm]
   Genes: BM082_RS08685 [WP_017008779_1] or BM082_RS08225 [WP_017012722_1] or BM082_RS09845 [WP_074926795_1] or BM082_RS16555 [WP_074927797_1] or BM082_RS21520 [WP_074928563_1]

19. N-acetyl-D-glucosamine 1-phosphate transport via diffusion (extracellular to periplasm)
   N-Acetyl-D-glucosamine 1-phosphate [extracellular space] <-> N-Acetyl-D-glucosamine 1-phosphate [periplasm]
   Genes: BM082_RS08685 [WP_017008779_1] or BM082_RS08225 [WP_017012722_1] or BM082_RS09845 [WP_074926795_1] or BM082_RS16555 [WP_074927797_1] or BM082_RS21520 [WP_074928563_1]

20. N-Acetyl-D-glucosamine transport via diffusion (extracellular to periplasm)
   N-Acetyl-D-glucosamine [extracellular space] <-> N-Acetyl-D-glucosamine [periplasm]
   Genes: BM082_RS08685 [WP_017008779_1] or BM082_RS08225 [WP_017012722_1] or BM082_RS09845 [WP_074926795_1] or BM082_RS16555 [WP_074927797_1] or BM082_RS21520 [WP_074928563_1]

21. Cisaconitat transport via diffusion extracellular to periplasm
   Cis-Aconitate [extracellular space] <-> Cis-Aconitate [periplasm]
   Genes: BM082_RS08685 [WP_017008779_1] or BM082_RS08225 [WP_017012722_1] or mak [WP_017015192_1] or BM082_RS09845 [WP_074926795_1] or BM082_RS16555 [WP_074927797_1] or BM082_RS21520 [WP_074928563_1]

22. O-Acetyl-L-serine transport via diffusion (extracellular to periplasm)
   O-Acetyl-L-serine [extracellular space] <-> O-Acetyl-L-serine [periplasm]
   Genes: BM082_RS08685 [WP_017008779_1] or BM082_RS08225 [WP_017012722_1] or BM082_RS09845 [WP_074926795_1] or BM082_RS16555 [WP_074927797_1] or BM082_RS21520 [WP_074928563_1]

23. Acetate transport via diffusion (extracellular to periplasm)
   Acetate [extracellular space] <-> Acetate [periplasm]
   Genes: BM082_RS08685 [WP_017008779_1] or BM082_RS08225 [WP_017012722_1] or BM082_RS10765 [WP_017015576_1] or BM082_RS09845 [WP_074926795_1] or BM082_RS16555 [WP_074927797_1] or BM082_RS21520 [WP_074928563_1]

24. Adenine transport via diffusion (extracellular to periplasm)
   Adenine [extracellular space] <-> Adenine [periplasm]
   Genes: BM082_RS08685 [WP_017008779_1] or BM082_RS08225 [WP_017012722_1] or BM082_RS09845 [WP_074926795_1] or BM082_RS16555 [WP_074927797_1] or BM082_RS21520 [WP_074928563_1]

25. Agmatine transport via diffusion (extracellular to periplasm)
   Agmatine [extracellular space] <-> Agmatine [periplasm]
   Genes: BM082_RS08685 [WP_017008779_1] or BM082_RS08225 [WP_017012722_1] or BM082_RS09845 [WP_074926795_1] or BM082_RS16555 [WP_074927797_1] or BM082_RS21520 [WP_074928563_1]

26. D-alanyl-D-alanine (DalaDala) transport via diffusion (extracellular to periplasm)
   D-Alanyl-D-alanine [extracellular space] <-> D-Alanyl-D-alanine [periplasm]
   Genes: BM082_RS08685 [WP_017008779_1] or BM082_RS08225 [WP_017012722_1] or BM082_RS09845 [WP_074926795_1] or BM082_RS16555 [WP_074927797_1] or BM082_RS21520 [WP_074928563_1]

27. L-alanine transport via diffusion (extracellular to periplasm)
   L-Alanine [extracellular space] <-> L-Alanine [periplasm]
   Genes: BM082_RS08685 [WP_017008779_1] or BM082_RS08225 [WP_017012722_1] or BM082_RS09845 [WP_074926795_1] or BM082_RS16555 [WP_074927797_1] or BM082_RS21520 [WP_074928563_1]

28. AMP transport via diffusion (extracellular to periplasm)
   AMP [extracellular space] <-> AMP [periplasm]
   Genes: BM082_RS08685 [WP_017008779_1] or BM082_RS08225 [WP_017012722_1] or BM082_RS09845 [WP_074926795_1] or BM082_RS16555 [WP_074927797_1] or BM082_RS21520 [WP_074928563_1]

29. GlcNAc-anhMurNAc transport via diffusion (extracellular to periplasm)
   N-Acetyl-D-glucosamine(anhydrous)N-Acetylmuramic acid [extracellular space] <-> N-Acetyl-D-glucosamine(anhydrous)N-Acetylmuramic acid [periplasm]
   Genes: BM082_RS08685 [WP_017008779_1] or BM082_RS08225 [WP_017012722_1] or BM082_RS09845 [WP_074926795_1] or BM082_RS16555 [WP_074927797_1] or BM082_RS21520 [WP_074928563_1]

30. L-arabinose transport via diffusion (extracellular to periplasm)
   L-Arabinose [extracellular space] <-> L-Arabinose [periplasm]
   Genes: BM082_RS08685 [WP_017008779_1] or BM082_RS08225 [WP_017012722_1] or BM082_RS09845 [WP_074926795_1] or BM082_RS16555 [WP_074927797_1] or BM082_RS21520 [WP_074928563_1]

31. L-arginine transport via diffusion (extracellular to periplasm)
   L-Arginine [extracellular space] <-> L-Arginine [periplasm]
   Genes: BM082_RS08685 [WP_017008779_1] or BM082_RS08225 [WP_017012722_1] or BM082_RS09845 [WP_074926795_1] or BM082_RS16555 [WP_074927797_1] or BM082_RS21520 [WP_074928563_1]

32. L-asparagine transport via diffusion (extracellular to periplasm)
   L-Asparagine [extracellular space] <-> L-Asparagine [periplasm]
   Genes: BM082_RS08685 [WP_017008779_1] or BM082_RS08225 [WP_017012722_1] or BM082_RS09845 [WP_074926795_1] or BM082_RS16555 [WP_074927797_1] or BM082_RS21520 [WP_074928563_1]

33. Arsenite transport via diffusion (extracellular to periplasm)
   Arsenite [extracellular space] <-> Arsenite [periplasm]
   Genes: BM082_RS08685 [WP_017008779_1] or BM082_RS08225 [WP_017012722_1] or BM082_RS09845 [WP_074926795_1] or BM082_RS16555 [WP_074927797_1] or BM082_RS21520 [WP_074928563_1]

34. L-aspartate transport via diffusion (extracellular to periplasm)
   L-Aspartate [extracellular space] <-> L-Aspartate [periplasm]
   Genes: BM082_RS08685 [WP_017008779_1] or BM082_RS08225 [WP_017012722_1] or BM082_RS09845 [WP_074926795_1] or BM082_RS16555 [WP_074927797_1] or BM082_RS21520 [WP_074928563_1]

35. Butanesulfonate transport via diffusion (extracellular to periplasm)
   Butanesulfonate [extracellular space] <-> Butanesulfonate [periplasm]
   Genes: BM082_RS08685 [WP_017008779_1] or BM082_RS08225 [WP_017012722_1] or BM082_RS10765 [WP_017015576_1] or BM082_RS09845 [WP_074926795_1] or BM082_RS16555 [WP_074927797_1] or BM082_RS21520 [WP_074928563_1]

36. Butyrate transport via diffusion (extracellular to periplasm)
   Butyrate (n-C4:0) [extracellular space] <-> Butyrate (n-C4:0) [periplasm]
   Genes: BM082_RS08685 [WP_017008779_1] or BM082_RS08225 [WP_017012722_1] or BM082_RS10765 [WP_017015576_1] or BM082_RS09845 [WP_074926795_1] or BM082_RS16555 [WP_074927797_1] or BM082_RS21520 [WP_074928563_1]

37. Calcium (Ca+2) transport via diffusion (extracellular to periplasm), EC 3.6.3.8
   Calcium [extracellular space] <-> Calcium [periplasm]
   Genes: BM082_RS08685 [WP_017008779_1] or BM082_RS08225 [WP_017012722_1] or BM082_RS10765 [WP_017015576_1] or BM082_RS09845 [WP_074926795_1] or BM082_RS16555 [WP_074927797_1] or BM082_RS21520 [WP_074928563_1]

38. Cadmium (Cd+2) transport via diffusion (extracellular to periplasm)
   Cadmium [extracellular space] <-> Cadmium [periplasm]
   Genes: BM082_RS08685 [WP_017008779_1] or BM082_RS08225 [WP_017012722_1] or BM082_RS10765 [WP_017015576_1] or BM082_RS09845 [WP_074926795_1] or BM082_RS16555 [WP_074927797_1] or BM082_RS21520 [WP_074928563_1]

39. L-Cysteinylglycine transport via diffusion (extracellular to periplasm)
   Cys-Gly [extracellular space] <-> Cys-Gly [periplasm]
   Genes: BM082_RS08685 [WP_017008779_1] or BM082_RS08225 [WP_017012722_1] or BM082_RS09845 [WP_074926795_1] or BM082_RS16555 [WP_074927797_1] or BM082_RS21520 [WP_074928563_1]

40. Choline transport via diffusion (extracellular to periplasm)
   Choline [extracellular space] <-> Choline [periplasm]
   Genes: BM082_RS08685 [WP_017008779_1] or BM082_RS08225 [WP_017012722_1] or BM082_RS09845 [WP_074926795_1] or BM082_RS16555 [WP_074927797_1] or BM082_RS21520 [WP_074928563_1]

41. Chitobiose transport via diffusion (extracellular to periplasm)
   N,N'-diacetylchitobiose [extracellular space] <-> N,N'-diacetylchitobiose [periplasm]
   Genes: BM082_RS08685 [WP_017008779_1] or BM082_RS08225 [WP_017012722_1] or BM082_RS09845 [WP_074926795_1] or BM082_RS16555 [WP_074927797_1] or BM082_RS21520 [WP_074928563_1]

42. Citrate transport via diffusion (extracellular to periplasm)
   Citrate [extracellular space] <-> Citrate [periplasm]
   Genes: BM082_RS08685 [WP_017008779_1] or BM082_RS08225 [WP_017012722_1] or BM082_RS09845 [WP_074926795_1] or BM082_RS16555 [WP_074927797_1] or BM082_RS21520 [WP_074928563_1]

43. Cellobiose transport transport via diffusion extracellular to periplasm
   Cellobiose [extracellular space] <-> Cellobiose [periplasm]
   Genes: BM082_RS08685 [WP_017008779_1] or BM082_RS08225 [WP_017012722_1] or mak [WP_017015192_1] or BM082_RS09845 [WP_074926795_1] or BM082_RS10685 [WP_074926905_1] or BM082_RS16555 [WP_074927797_1] or BM082_RS21520 [WP_074928563_1]

44. Cellobiose transport via permease
   Cellobiose [periplasm] -> Cellobiose [cytosol]

45. Chloride (Cl-1) transport via diffusion (extracellular to periplasm)
   Chloride [extracellular space] <-> Chloride [periplasm]
   Genes: BM082_RS08685 [WP_017008779_1] or BM082_RS08225 [WP_017012722_1] or BM082_RS10765 [WP_017015576_1] or BM082_RS09845 [WP_074926795_1] or BM082_RS16555 [WP_074927797_1] or BM082_RS21520 [WP_074928563_1]

46. CMP transport via diffusion (extracellular to periplasm)
   CMP [extracellular space] <-> CMP [periplasm]
   Genes: BM082_RS08685 [WP_017008779_1] or BM082_RS08225 [WP_017012722_1] or BM082_RS09845 [WP_074926795_1] or BM082_RS16555 [WP_074927797_1] or BM082_RS21520 [WP_074928563_1]

47. Chloramphenicol transport via diffusion (extracellular to periplasm)
   Chloramphenicol [extracellular space] <-> Chloramphenicol [periplasm]
   Genes: BM082_RS08685 [WP_017008779_1] or BM082_RS08225 [WP_017012722_1] or BM082_RS09845 [WP_074926795_1] or BM082_RS16555 [WP_074927797_1] or BM082_RS21520 [WP_074928563_1]

48. CO2 transport via diffusion (extracellular to periplasm)
   CO2 [extracellular space] <-> CO2 [periplasm]
   Genes: BM082_RS08685 [WP_017008779_1] or BM082_RS08225 [WP_017012722_1] or BM082_RS10765 [WP_017015576_1] or BM082_RS09845 [WP_074926795_1] or BM082_RS16555 [WP_074927797_1] or BM082_RS21520 [WP_074928563_1]

49. Cobalt (Co+2) transport via diffusion (extracellular to periplasm)
   Co2+ [extracellular space] <-> Co2+ [periplasm]
   Genes: BM082_RS08685 [WP_017008779_1] or BM082_RS08225 [WP_017012722_1] or BM082_RS10765 [WP_017015576_1] or BM082_RS09845 [WP_074926795_1] or BM082_RS16555 [WP_074927797_1] or BM082_RS21520 [WP_074928563_1]

50. Cytosine transport via diffusion (extracellular to periplasm)
   Cytosine [extracellular space] <-> Cytosine [periplasm]
   Genes: BM082_RS08685 [WP_017008779_1] or BM082_RS08225 [WP_017012722_1] or BM082_RS09845 [WP_074926795_1] or BM082_RS16555 [WP_074927797_1] or BM082_RS21520 [WP_074928563_1]

51. Copper (Cu+2) transport via diffusion (extracellular to periplasm)
   Cu2+ [extracellular space] <-> Cu2+ [periplasm]
   Genes: BM082_RS08685 [WP_017008779_1] or BM082_RS08225 [WP_017012722_1] or BM082_RS10765 [WP_017015576_1] or BM082_RS09845 [WP_074926795_1] or BM082_RS16555 [WP_074927797_1] or BM082_RS21520 [WP_074928563_1]

52. Copper (Cu+1) transport via diffusion (extracellular to periplasm)
   Cu+ [extracellular space] <-> Cu+ [periplasm]
   Genes: BM082_RS08685 [WP_017008779_1] or BM082_RS08225 [WP_017012722_1] or BM082_RS10765 [WP_017015576_1] or BM082_RS09845 [WP_074926795_1] or BM082_RS16555 [WP_074927797_1] or BM082_RS21520 [WP_074928563_1]

53. Cyanide transport via diffusion (extracellular to periplasm)
   Hydrogen cyanide [extracellular space] <-> Hydrogen cyanide [periplasm]
   Genes: BM082_RS08685 [WP_017008779_1] or BM082_RS08225 [WP_017012722_1] or BM082_RS09845 [WP_074926795_1] or BM082_RS16555 [WP_074927797_1] or BM082_RS21520 [WP_074928563_1]

54. D-cysteine transport via diffusion (extracellular to periplasm)
   D-Cysteine [extracellular space] <-> D-Cysteine [periplasm]
   Genes: BM082_RS08685 [WP_017008779_1] or BM082_RS08225 [WP_017012722_1] or BM082_RS09845 [WP_074926795_1] or BM082_RS16555 [WP_074927797_1] or BM082_RS21520 [WP_074928563_1]

55. L-cysteine transport via diffusion (extracellular to periplasm)
   L-Cysteine [extracellular space] <-> L-Cysteine [periplasm]
   Genes: BM082_RS08685 [WP_017008779_1] or BM082_RS08225 [WP_017012722_1] or BM082_RS09845 [WP_074926795_1] or BM082_RS16555 [WP_074927797_1] or BM082_RS21520 [WP_074928563_1]

56. Cytidine transport via diffusion (extracellular to periplasm)
   Cytidine [extracellular space] <-> Cytidine [periplasm]
   Genes: BM082_RS08685 [WP_017008779_1] or BM082_RS08225 [WP_017012722_1] or BM082_RS09845 [WP_074926795_1] or BM082_RS16555 [WP_074927797_1] or BM082_RS21520 [WP_074928563_1]

57. D-Alanine transport via diffusion (extracellular to periplasm)
   D-Alanine [extracellular space] <-> D-Alanine [periplasm]
   Genes: BM082_RS08685 [WP_017008779_1] or BM082_RS08225 [WP_017012722_1] or BM082_RS09845 [WP_074926795_1] or BM082_RS16555 [WP_074927797_1] or BM082_RS21520 [WP_074928563_1]

58. DAMP transport via diffusion (extracellular to periplasm)
   DAMP [extracellular space] <-> DAMP [periplasm]
   Genes: BM082_RS08685 [WP_017008779_1] or BM082_RS08225 [WP_017012722_1] or BM082_RS09845 [WP_074926795_1] or BM082_RS16555 [WP_074927797_1] or BM082_RS21520 [WP_074928563_1]

59. D-arabinose transport via diffusion (extracellular to periplasm)
   D Arabinose [extracellular space] <-> D Arabinose [periplasm]
   Genes: BM082_RS08685 [WP_017008779_1] or BM082_RS08225 [WP_017012722_1] or mak [WP_017015192_1] or BM082_RS09845 [WP_074926795_1] or BM082_RS10685 [WP_074926905_1] or BM082_RS16555 [WP_074927797_1] or BM082_RS21520 [WP_074928563_1]

60. Decanoate transport via diffusion (extracellular to periplasm)
   Decanoate (n-C10:0) [extracellular space] <-> Decanoate (n-C10:0) [periplasm]
   Genes: BM082_RS08685 [WP_017008779_1] or BM082_RS08225 [WP_017012722_1] or BM082_RS09845 [WP_074926795_1] or BM082_RS16555 [WP_074927797_1] or BM082_RS21520 [WP_074928563_1]

61. DCMP transport via diffusion (extracellular to periplasm)
   DCMP [extracellular space] <-> DCMP [periplasm]
   Genes: BM082_RS08685 [WP_017008779_1] or BM082_RS08225 [WP_017012722_1] or BM082_RS09845 [WP_074926795_1] or BM082_RS16555 [WP_074927797_1] or BM082_RS21520 [WP_074928563_1]

62. DGMP transport via diffusion (extracellular to periplasm)
   DGMP [extracellular space] <-> DGMP [periplasm]
   Genes: BM082_RS08685 [WP_017008779_1] or BM082_RS08225 [WP_017012722_1] or BM082_RS09845 [WP_074926795_1] or BM082_RS16555 [WP_074927797_1] or BM082_RS21520 [WP_074928563_1]

63. Deoxyguanosine transport via diffusion (extracellular to periplasm)
   Deoxyguanosine [extracellular space] <-> Deoxyguanosine [periplasm]
   Genes: BM082_RS08685 [WP_017008779_1] or BM082_RS08225 [WP_017012722_1] or BM082_RS09845 [WP_074926795_1] or BM082_RS16555 [WP_074927797_1] or BM082_RS21520 [WP_074928563_1]

64. DIMP transport via diffusion (extracellular to periplasm)
   DIMP [extracellular space] <-> DIMP [periplasm]
   Genes: BM082_RS08685 [WP_017008779_1] or BM082_RS08225 [WP_017012722_1] or BM082_RS09845 [WP_074926795_1] or BM082_RS16555 [WP_074927797_1] or BM082_RS21520 [WP_074928563_1]

65. Deoxyinosine transport via diffusion (extracellular to periplasm)
   Deoxyinosine [extracellular space] <-> Deoxyinosine [periplasm]
   Genes: BM082_RS08685 [WP_017008779_1] or BM082_RS08225 [WP_017012722_1] or BM082_RS09845 [WP_074926795_1] or BM082_RS16555 [WP_074927797_1] or BM082_RS21520 [WP_074928563_1]

66. D-lactate transport via diffusion (extracellular to periplasm)
   D-Lactate [extracellular space] <-> D-Lactate [periplasm]
   Genes: BM082_RS08685 [WP_017008779_1] or BM082_RS08225 [WP_017012722_1] or BM082_RS09845 [WP_074926795_1] or BM082_RS16555 [WP_074927797_1] or BM082_RS21520 [WP_074928563_1]

67. Dimethyl sulfoxide transport via diffusion (extracellular to periplasm)
   Dimethyl sulfoxide [extracellular space] <-> Dimethyl sulfoxide [periplasm]
   Genes: BM082_RS08685 [WP_017008779_1] or BM082_RS08225 [WP_017012722_1] or BM082_RS09845 [WP_074926795_1] or BM082_RS16555 [WP_074927797_1] or BM082_RS21520 [WP_074928563_1]

68. Dimethyl sulfide transport via diffusion (extracellular to periplasm)
   Dimethyl sulfide [extracellular space] <-> Dimethyl sulfide [periplasm]
   Genes: BM082_RS08685 [WP_017008779_1] or BM082_RS08225 [WP_017012722_1] or BM082_RS09845 [WP_074926795_1] or BM082_RS16555 [WP_074927797_1] or BM082_RS21520 [WP_074928563_1]

69. Doxorubicin transport via diffusion (extracellular to periplasm)
   Doxorubicin [extracellular space] <-> Doxorubicin [periplasm]
   Genes: BM082_RS08685 [WP_017008779_1] or BM082_RS08225 [WP_017012722_1] or BM082_RS09845 [WP_074926795_1] or BM082_RS16555 [WP_074927797_1] or BM082_RS21520 [WP_074928563_1]

70. Deoxyribose transport via diffusion extracellular to periplasm
   Deoxyribose [extracellular space] <-> Deoxyribose [periplasm]
   Genes: BM082_RS08685 [WP_017008779_1] or BM082_RS08225 [WP_017012722_1] or mak [WP_017015192_1] or BM082_RS09845 [WP_074926795_1] or BM082_RS16555 [WP_074927797_1] or BM082_RS21520 [WP_074928563_1]

71. DTMP transport via diffusion (extracellular to periplasm)
   DTMP [extracellular space] <-> DTMP [periplasm]
   Genes: BM082_RS08685 [WP_017008779_1] or BM082_RS08225 [WP_017012722_1] or BM082_RS09845 [WP_074926795_1] or BM082_RS16555 [WP_074927797_1] or BM082_RS21520 [WP_074928563_1]

72. DUMP transport via diffusion (extracellular to periplasm)
   DUMP [extracellular space] <-> DUMP [periplasm]
   Genes: BM082_RS08685 [WP_017008779_1] or BM082_RS08225 [WP_017012722_1] or BM082_RS09845 [WP_074926795_1] or BM082_RS16555 [WP_074927797_1] or BM082_RS21520 [WP_074928563_1]

73. Ethanesulfonate transport via diffusion (extracellular to periplasm)
   Ethanesulfonate [extracellular space] <-> Ethanesulfonate [periplasm]
   Genes: BM082_RS08685 [WP_017008779_1] or BM082_RS08225 [WP_017012722_1] or BM082_RS10765 [WP_017015576_1] or BM082_RS09845 [WP_074926795_1] or BM082_RS16555 [WP_074927797_1] or BM082_RS21520 [WP_074928563_1]

74. Ethanol transport via diffusion (extracellular to periplasm)
   Ethanol [extracellular space] <-> Ethanol [periplasm]
   Genes: BM082_RS08685 [WP_017008779_1] or BM082_RS08225 [WP_017012722_1] or BM082_RS10765 [WP_017015576_1] or BM082_RS09845 [WP_074926795_1] or BM082_RS16555 [WP_074927797_1] or BM082_RS21520 [WP_074928563_1]

75. Formaldehyde transport via diffusion (extracellular to periplasm)
   Formaldehyde [extracellular space] <-> Formaldehyde [periplasm]
   Genes: BM082_RS08685 [WP_017008779_1] or BM082_RS08225 [WP_017012722_1] or BM082_RS09845 [WP_074926795_1] or BM082_RS16555 [WP_074927797_1] or BM082_RS21520 [WP_074928563_1]

76. Iron (II) transport via diffusion (extracellular to periplasm)
   Fe2+ [extracellular space] <-> Fe2+ [periplasm]
   Genes: BM082_RS08685 [WP_017008779_1] or BM082_RS08225 [WP_017012722_1] or BM082_RS10765 [WP_017015576_1] or BM082_RS09845 [WP_074926795_1] or BM082_RS16555 [WP_074927797_1] or BM082_RS21520 [WP_074928563_1]

77. Iron (III) transport via diffusion (extracellular to periplasm)
   Fe3+ [extracellular space] <-> Fe3+ [periplasm]
   Genes: BM082_RS08685 [WP_017008779_1] or BM082_RS08225 [WP_017012722_1] or BM082_RS10765 [WP_017015576_1] or BM082_RS09845 [WP_074926795_1] or BM082_RS16555 [WP_074927797_1] or BM082_RS21520 [WP_074928563_1]

78. Ferrioxamine B transport via diffusion extracellular to periplasm
   Ferrioxamine-B [extracellular space] <-> Ferrioxamine-B [periplasm]

79. Formamide transport via diffusion extracellular to periplasm
   Formamide [extracellular space] <-> Formamide [periplasm]
   Genes: BM082_RS08685 [WP_017008779_1] or BM082_RS08225 [WP_017012722_1] or mak [WP_017015192_1] or BM082_RS09845 [WP_074926795_1] or BM082_RS16555 [WP_074927797_1] or BM082_RS21520 [WP_074928563_1]

80. Formate transport via diffusion (extracellular to periplasm)
   Formate [extracellular space] <-> Formate [periplasm]
   Genes: BM082_RS08685 [WP_017008779_1] or BM082_RS08225 [WP_017012722_1] or BM082_RS10765 [WP_017015576_1] or BM082_RS09845 [WP_074926795_1] or BM082_RS16555 [WP_074927797_1] or BM082_RS21520 [WP_074928563_1]

81. D-fructose transport via diffusion (extracellular to periplasm)
   D-Fructose [extracellular space] <-> D-Fructose [periplasm]
   Genes: BM082_RS08685 [WP_017008779_1] or BM082_RS08225 [WP_017012722_1] or BM082_RS09845 [WP_074926795_1] or BM082_RS16555 [WP_074927797_1] or BM082_RS21520 [WP_074928563_1]

82. Fumarate transport via diffusion (extracellular to periplasm)
   Fumarate [extracellular space] <-> Fumarate [periplasm]
   Genes: BM082_RS08685 [WP_017008779_1] or BM082_RS08225 [WP_017012722_1] or BM082_RS09845 [WP_074926795_1] or BM082_RS16555 [WP_074927797_1] or BM082_RS21520 [WP_074928563_1]

83. Fusidic acid transport via diffusion (extracellular to periplasm)
   Fusidic acid [extracellular space] <-> Fusidic acid [periplasm]
   Genes: BM082_RS08685 [WP_017008779_1] or BM082_RS08225 [WP_017012722_1] or BM082_RS09845 [WP_074926795_1] or BM082_RS16555 [WP_074927797_1] or BM082_RS21520 [WP_074928563_1]

84. D-glucose 1-phosphate transport via diffusion
   D-Glucose 1-phosphate [extracellular space] <-> D-Glucose 1-phosphate [periplasm]
   Genes: BM082_RS08685 [WP_017008779_1] or BM082_RS08225 [WP_017012722_1] or BM082_RS09845 [WP_074926795_1] or BM082_RS16555 [WP_074927797_1] or BM082_RS21520 [WP_074928563_1]

85. Glycero-3-phosphocholine transport via diffusion (extracellular to periplasm)
   Sn-Glycero-3-phosphocholine [extracellular space] <-> Sn-Glycero-3-phosphocholine [periplasm]
   Genes: BM082_RS08685 [WP_017008779_1] or BM082_RS08225 [WP_017012722_1] or BM082_RS09845 [WP_074926795_1] or BM082_RS16555 [WP_074927797_1] or BM082_RS21520 [WP_074928563_1]

86. Glycero-3-phosphoethanolamine transport via diffusion (extracellular to periplasm)
   Sn-Glycero-3-phosphoethanolamine [extracellular space] <-> Sn-Glycero-3-phosphoethanolamine [periplasm]
   Genes: BM082_RS08685 [WP_017008779_1] or BM082_RS08225 [WP_017012722_1] or BM082_RS09845 [WP_074926795_1] or BM082_RS16555 [WP_074927797_1] or BM082_RS21520 [WP_074928563_1]

87. Glycerophoglycerol transport via diffusion (extracellular to periplasm)
   Glycerophosphoglycerol [extracellular space] <-> Glycerophosphoglycerol [periplasm]
   Genes: BM082_RS08685 [WP_017008779_1] or BM082_RS08225 [WP_017012722_1] or BM082_RS09845 [WP_074926795_1] or BM082_RS16555 [WP_074927797_1] or BM082_RS21520 [WP_074928563_1]

88. Glycero-3-phospho-1-inositol transport via diffusion (extracellular to periplasm)
   Sn-Glycero-3-phospho-1-inositol [extracellular space] <-> Sn-Glycero-3-phospho-1-inositol [periplasm]
   Genes: BM082_RS08685 [WP_017008779_1] or BM082_RS08225 [WP_017012722_1] or BM082_RS09845 [WP_074926795_1] or BM082_RS16555 [WP_074927797_1] or BM082_RS21520 [WP_074928563_1]

89. Glycerophosphserine transport via diffusion (extracellular to periplasm)
   Glycerophosphoserine [extracellular space] <-> Glycerophosphoserine [periplasm]
   Genes: BM082_RS08685 [WP_017008779_1] or BM082_RS08225 [WP_017012722_1] or BM082_RS09845 [WP_074926795_1] or BM082_RS16555 [WP_074927797_1] or BM082_RS21520 [WP_074928563_1]

90. D-galactose 1-phosphate transport via diffusion (extracellular to periplasm)
   Alpha-D-Galactose 1-phosphate [extracellular space] <-> Alpha-D-Galactose 1-phosphate [periplasm]
   Genes: BM082_RS08685 [WP_017008779_1] or BM082_RS08225 [WP_017012722_1] or BM082_RS09845 [WP_074926795_1] or BM082_RS16555 [WP_074927797_1] or BM082_RS21520 [WP_074928563_1]

91. Beta D-galactose transport via diffusion (extracellular to periplasm)
   Beta D-Galactose [extracellular space] <-> Beta D-Galactose [periplasm]
   Genes: BM082_RS08685 [WP_017008779_1] or BM082_RS08225 [WP_017012722_1] or BM082_RS09845 [WP_074926795_1] or BM082_RS16555 [WP_074927797_1] or BM082_RS21520 [WP_074928563_1]

92. L-galactonate transport via diffusion (extracellular to periplasm)
   L-Galactonate [extracellular space] <-> L-Galactonate [periplasm]
   Genes: BM082_RS08685 [WP_017008779_1] or BM082_RS08225 [WP_017012722_1] or BM082_RS09845 [WP_074926795_1] or BM082_RS16555 [WP_074927797_1] or BM082_RS21520 [WP_074928563_1]

93. D-galactose transport via diffusion (extracellular to periplasm)
   D-Galactose [extracellular space] <-> D-Galactose [periplasm]
   Genes: BM082_RS08685 [WP_017008779_1] or BM082_RS08225 [WP_017012722_1] or BM082_RS09845 [WP_074926795_1] or BM082_RS16555 [WP_074927797_1] or BM082_RS21520 [WP_074928563_1]

94. Galactitol transport via diffusion (extracellular to periplasm)
   Galactitol [extracellular space] <-> Galactitol [periplasm]
   Genes: BM082_RS08685 [WP_017008779_1] or BM082_RS08225 [WP_017012722_1] or BM082_RS09845 [WP_074926795_1] or BM082_RS16555 [WP_074927797_1] or BM082_RS21520 [WP_074928563_1]

95. D-gluconate transport via diffusion (extracellular to periplasm)
   D-Gluconate [extracellular space] <-> D-Gluconate [periplasm]
   Genes: BM082_RS08685 [WP_017008779_1] or BM082_RS08225 [WP_017012722_1] or BM082_RS09845 [WP_074926795_1] or BM082_RS16555 [WP_074927797_1] or BM082_RS21520 [WP_074928563_1]

96. Glucose transport via diffusion (extracellular to periplasm)
   D-Glucose [extracellular space] <-> D-Glucose [periplasm]
   Genes: BM082_RS08685 [WP_017008779_1] or BM082_RS08225 [WP_017012722_1] or BM082_RS09845 [WP_074926795_1] or BM082_RS16555 [WP_074927797_1] or BM082_RS21520 [WP_074928563_1]

97. D-glucuronate 1-phosphate transport via diffusion (extracellular to periplasm)
   D-Glucuronate 1-phosphate [extracellular space] <-> D-Glucuronate 1-phosphate [periplasm]
   Genes: BM082_RS08685 [WP_017008779_1] or BM082_RS08225 [WP_017012722_1] or BM082_RS09845 [WP_074926795_1] or BM082_RS16555 [WP_074927797_1] or BM082_RS21520 [WP_074928563_1]

98. D-glucuronat transport via diffusion (extracellular to periplasm)
   D-Glucuronate [extracellular space] <-> D-Glucuronate [periplasm]
   Genes: BM082_RS08685 [WP_017008779_1] or BM082_RS08225 [WP_017012722_1] or BM082_RS10765 [WP_017015576_1] or BM082_RS09845 [WP_074926795_1] or BM082_RS16555 [WP_074927797_1] or BM082_RS21520 [WP_074928563_1]

99. L-glutamine transport via diffusion (extracellular to periplasm)
   L-Glutamine [extracellular space] <-> L-Glutamine [periplasm]
   Genes: BM082_RS08685 [WP_017008779_1] or BM082_RS08225 [WP_017012722_1] or BM082_RS09845 [WP_074926795_1] or BM082_RS16555 [WP_074927797_1] or BM082_RS21520 [WP_074928563_1]

100. L-glutamate transport via diffusion (extracellular to periplasm)
   L-Glutamate [extracellular space] <-> L-Glutamate [periplasm]
   Genes: BM082_RS08685 [WP_017008779_1] or BM082_RS08225 [WP_017012722_1] or BM082_RS09845 [WP_074926795_1] or BM082_RS16555 [WP_074927797_1] or BM082_RS21520 [WP_074928563_1]

101. Glycine betaine transport via diffusion (extracellular to periplasm)
   Glycine betaine [extracellular space] <-> Glycine betaine [periplasm]
   Genes: BM082_RS08685 [WP_017008779_1] or BM082_RS08225 [WP_017012722_1] or BM082_RS09845 [WP_074926795_1] or BM082_RS16555 [WP_074927797_1] or BM082_RS21520 [WP_074928563_1]

102. Glycerol-2-phosphate transport via diffusion (extracellular to periplasm)
   Glycerol 2-phosphate [extracellular space] <-> Glycerol 2-phosphate [periplasm]
   Genes: BM082_RS08685 [WP_017008779_1] or BM082_RS08225 [WP_017012722_1] or BM082_RS09845 [WP_074926795_1] or BM082_RS16555 [WP_074927797_1] or BM082_RS21520 [WP_074928563_1]

Subsystem: Transport, Outer Membrane Porin